Pathway: Ascorbate and aldarate metabolism - Sphingomonas morindae
KEGG pathway smor00053
Organism: Sphingomonas morindae (Prokaryotes > Bacteria > Alphaproteobacteria > Sphingomonas)
Genes are placed on KEGG's reference pathway by orthology. The organism may not use every step.
Only part of this genome's gene assignments is listed here.
Class: Metabolism > Carbohydrate metabolism

[UDP-GlcA/GalA biosynthesis, UDP-Glc => UDP-GlcA => UDP-GalA (module M00999, complete in this genome)]
(1) UDP-glucose => UDP-glucuronate. UDP-glucose + H2O + 2 NAD+ <=> UDP-glucuronate + 2 NADH + 2 H+ (R00286, EC 1.1.1.22). Catalysed by UDPglucose 6-dehydrogenase: LHA26_12605.
(2) UDP-glucuronate <=> UDP-D-galacturonate (R01385, EC 5.1.3.6). Catalysed by UDP-glucuronate 4-epimerase: LHA26_15110.

[Further reactions]
  L-Gulonate <=> L-Gulono-1,4-lactone. L-Gulono-1,4-lactone + H2O <=> L-Gulonate (R02933, EC 3.1.1.17). Catalysed by gluconolactonase: LHA26_18650.
  L-Galactose => L-Galactono-1,4-lactone. L-Galactose + NAD+ <=> L-Galactono-1,4-lactone + NADH + H+ (R07675, EC 1.1.1.122). Catalysed by D-threo-aldose 1-dehydrogenase: LHA26_14830, LHA26_16605, LHA26_18965.
  2,5-Dioxopentanoate <=> 2-Oxoglutarate. 2,5-Dioxopentanoate + NADP+ + H2O <=> 2-Oxoglutarate + NADPH + H+ (R00264, EC 1.2.1.26). Catalysed by 2,5-dioxopentanoate dehydrogenase: LHA26_11570.

[Modules complete in this genome]
  UDP-GlcA/GalA biosynthesis, UDP-Glc => UDP-GlcA => UDP-GalA (M00999)
